Organism: Luteibacter rhizovicinus. Proteins placed by automatic annotation (unreviewed entries).

Member: molybdopterin synthase (EC 2.8.1.12). Genes: EC912_109125 (A0A4R3YI75)
  2 [molybdopterin-synthase sulfur-carrier protein]-C-terminal-Gly-aminoethanethioate + cyclic pyranopterin phosphate + H2O = molybdopterin + 2 [molybdopterin-synthase sulfur-carrier protein]-C-terminal Gly-Gly + 2 H(+) [RHEA:26333]
Member: molybdopterin molybdotransferase (EC 2.10.1.1). Genes: EC912_109123 (A0A4R3YKG3), EC912_102288 (A0A4R3YXA2)
  adenylyl-molybdopterin + molybdate = Mo-molybdopterin + AMP + H(+) [RHEA:35047]
Member: GTP 3',8-cyclase (EC 4.1.99.22). Genes: moaA (EC912_109127, A0A4R3YIM5)
  GTP + AH2 + S-adenosyl-L-methionine = (8S)-3',8-cyclo-7,8-dihydroguanosine 5'-triphosphate + 5'-deoxyadenosine + L-methionine + A + H(+) [RHEA:49576]
Other members. Genes: EC912_109124 (A0A4V2W3G9)

Pathway: molybdopterin biosynthesis (cofactor biosynthesis) in Luteibacter rhizovicinus.
